MapMan bin: Cell cycle organisation > DNA replication > elongation > DNA polymerase alpha complex
Species: Zoysia japonica ssp. nagirizaki
Database: MapMan bin assignment (PLAZA 5.0)
Identifier: 13.2.3.1
Parent bin: Cell cycle organisation > DNA replication > elongation
Child terms with annotated genes: Cell cycle organisation > DNA replication > elongation > DNA polymerase alpha complex > replication fork tethering component POLA2 (1); Cell cycle organisation > DNA replication > elongation > DNA polymerase alpha complex > primase component POLA4 (1)

Cell cycle organisation > DNA replication > elongation > DNA polymerase alpha complex > replication fork tethering component POLA2 (1):
Zjn_sc00010.1.g03490.1.sm.mk

Cell cycle organisation > DNA replication > elongation > DNA polymerase alpha complex > primase component POLA4 (1):
- Zjn_sc00098.1.g00200.1.sm.mk
